D-alanine biosynthesis in Burkholderia ambifaria AMMD

Class: Amino-acid biosynthesis. Proteins placed by automatic annotation (unreviewed entries).

Sub-pathway: D-alanine from L-alanine
Step 1 of 1: alanine racemase (EC 5.1.1.1). Genes: Bamb_3490 (Q0B9X9), Bamb_2071 (Q0BDZ6)
  L-alanine = D-alanine [RHEA:20249]
